Nucleotide excision repair - Pseudomonas cannabina pv. alisalensis
KEGG pathway pcab03420
Organism: Pseudomonas cannabina pv. alisalensis (Prokaryotes > Bacteria > other Gammaproteobacteria > Pseudomonas)
The steps and any description are KEGG's general ones. This genome's genes are matched to them by orthology.
Class: Genetic Information Processing > Replication and repair

## Genes
mfd (JGS08_17400): transcription-repair coupling factor [K03723; EC 5.6.2.4]
uvrA (JGS08_02490): excinuclease ABC subunit UvrA [K03701]
uvrB (JGS08_17015): excinuclease ABC subunit UvrB [K03702]
uvrC (JGS08_12380): excinuclease ABC subunit UvrC [K03703]
uvrD (JGS08_26365): DNA helicase II [K03657; EC 5.6.2.4]
polA (JGS08_00730): DNA polymerase I [K02335; EC 2.7.7.7]
ligA (JGS08_09830): NAD-dependent DNA ligase LigA [K01972; EC 6.5.1.2]
ligB (JGS08_24605): NAD-dependent DNA ligase LigB [K01972; EC 6.5.1.2]
JGS08_12310: ATP-dependent DNA helicase [K10844; EC 5.6.2.3]
